Organism: Aegotheles bennettii. Proteins placed by automatic annotation (unreviewed entries).

Sub-pathway: L-homocysteine from S-adenosyl-L-homocysteine
Step 1 of 1: adenosylhomocysteinase (EC 3.13.2.1). Genes: Ahcyl1 (AEGBEN_R08678, A0A7K6TP44), Ahcya (AEGBEN_R02347, A0A7K6U6P0), Ahcyl2 (AEGBEN_R08092, A0A7K6U875)
  S-adenosyl-L-homocysteine + H2O = L-homocysteine + adenosine [RHEA:21708]

Pathway: L-homocysteine biosynthesis (amino-acid biosynthesis) in Aegotheles bennettii.
